One subsystem of Path2Models BMID000000141169, a genome-scale metabolic model of Geobacter sp. (strain M21): 1 reaction and 4 genes.
The model assigns no subsystems; reactions are grouped by the KEGG pathway of their KEGG reaction, so a group may be only a fragment of its pathway. Arrows are two-way because the pipeline did not curate directions.

1. dTDPglucose 4,6-hydro-lyase, EC 4.2.1.46
   H2O + dTDP-4-dehydro-6-deoxy-alpha-D-glucose <=> dTDP-alpha-D-glucose  (intracellular)
   Genes: GM21_0899 or GM21_1937 or MetaCyc_GHKM_921_MONOMER or MetaCyc_GHKM_2786_MONOMER

Genes: GM21_0899, GM21_1937, MetaCyc_GHKM_921_MONOMER, MetaCyc_GHKM_2786_MONOMER

Subsystem: Biosynthesis of vancomycin group antibiotics